# DNA damage response > homologous recombination repair (HR) > Smc5-Smc6 complex > NSE1-NSE3-NSE4 subcomplex > Kleisin-like bridging component NSE4

Organism: Amborella trichopoda
Source: MapMan bin assignment (PLAZA 5.0)

Genes assigned to this bin (1):
- ATR0332G099

Identifier: 14.3.6.2.1
Parent bin: DNA damage response > homologous recombination repair (HR) > Smc5-Smc6 complex > NSE1-NSE3-NSE4 subcomplex
